External stimuli response > light > red/far red light > phytochrome photoreceptor (PHY)
Lonicera japonica, MapMan bin assignment (PLAZA 5.0)

Identifier: 26.1.1.1
Parent bin: External stimuli response > light > red/far red light

Genes assigned to this bin (5):
- Lj8A135G106
- Lj1A1182G81
- Lj3C831T9
- Lj5C313T8
- Lj3A831T84
